KBase model GCF_000196855.1: Galactose metabolism
Organism: Leuconostoc gasicomitatum LMG 18811
11 reactions and 12 genes.
The model file names no subsystems; reactions are grouped by the subsystem or pathway that their identifiers have in BiGG, VMH, KEGG or MetaCyc, so a group may be only a fragment of its pathway.

1. ATP:D-tagatose-6-phosphate 1-phosphotransferase, EC 2.7.1.11, 2.7.1.144, 2.7.1.56
   ATP + D-Tagatose 6-phosphate ⇌ ADP + H+ + D-Tagatose 1,6-biphosphate  (cytosol)
   Genes: pfkB [LEGAS_RS03470]

2. UDPglucose 4-epimerase, EC 5.1.3.2
   UDP-glucose ⇌ UDP-galactose  (cytosol)
   Genes: galE [LEGAS_RS01835]

3. UDP-D-galactopyranose furanomutase, EC 5.4.99.9
   UDP-galactose ⇌ UDP-D-galacto-1,4-furanose  (cytosol)
   Genes: glf [LEGAS_RS03795]

4. UTP:alpha-D-galactose-1-phosphate uridylyltransferase, EC 2.7.7.10
   UTP + D-Galactose 1-phosphate ⇌ PPi + UDP-galactose  (cytosol)
   Genes: galT [LEGAS_RS02820]

5. a-galactosidase (stachyose), EC 3.2.1.22
   H2O + Stachyose → Galactose + Melitose  (cytosol)
   Genes: LEGAS_RS07620

6. melibiose galactohydrolase, EC 3.2.1.22
   H2O + Melibiose ⇌ D-Glucose + Galactose  (cytosol)
   Genes: LEGAS_RS07620

7. ATP:D-galactose 1-phosphotransferase, EC 2.7.1.6
   ATP + Galactose ⇌ ADP + H+ + D-Galactose 1-phosphate  (cytosol)
   Genes: LEGAS_RS02815

8. Raffinose galactohydrolase, EC 3.2.1.22
   H2O + Melitose → Sucrose + Galactose  (cytosol)
   Genes: LEGAS_RS07620

9. sucrose glucohydrolase, EC 3.2.1.10, 3.2.1.20, 3.2.1.48
   H2O + Sucrose → D-Glucose + D-Fructose  (cytosol)
   Genes: LEGAS_RS09120 and LEGAS_RS05695 and LEGAS_RS05685 and LEGAS_RS05225

10. Raffinose fructohydrolase, EC 3.2.1.26
   H2O + Melitose → D-Fructose + Melibiose  (cytosol)
   Genes: LEGAS_RS00485 and LEGAS_RS00175

11. rxn03838, EC 3.2.1.22
   H2O + Manninotriose → Galactose + Melibiose  (cytosol)
   Genes: LEGAS_RS07620